Organism: Puccinia sorghi. Proteins placed by automatic annotation (unreviewed entries).

Member: phosphatidylethanolamine N-methyltransferase (EC 2.1.1.17). Genes: VP01_174g4 (A0A0L6VF50)
  a 1,2-diacyl-sn-glycero-3-phosphoethanolamine + S-adenosyl-L-methionine = a 1,2-diacyl-sn-glycero-3-phospho-N-methylethanolamine + S-adenosyl-L-homocysteine + H(+) [RHEA:11164]
Member: phosphatidyl-N-methylethanolamine N-methyltransferase (EC 2.1.1.71). Genes: VP01_413g4 (A0A0L6UT15)
  a 1,2-diacyl-sn-glycero-3-phospho-N-methylethanolamine + S-adenosyl-L-methionine = a 1,2-diacyl-sn-glycero-3-phospho-N,N-dimethylethanolamine + S-adenosyl-L-homocysteine + H(+) [RHEA:32735]
  a 1,2-diacyl-sn-glycero-3-phospho-N,N-dimethylethanolamine + S-adenosyl-L-methionine = a 1,2-diacyl-sn-glycero-3-phosphocholine + S-adenosyl-L-homocysteine + H(+) [RHEA:32739]

Pathway: phosphatidylcholine biosynthesis (phospholipid metabolism) in Puccinia sorghi.
